MapMan bin: Lipid metabolism > lipid degradation > phospholipase activities > phospholipase A1 activities > phospholipase A1 (PC-PLA1)
Species: Magnolia biondii
Database: MapMan bin assignment (PLAZA 5.0)
Identifier: 5.7.2.1.1
Parent bin: Lipid metabolism > lipid degradation > phospholipase activities > phospholipase A1 activities

Genes assigned to this bin (14):
MBI17_g15408_MAGBIO MBI04_g06855_MAGBIO MBI11_g42132_MAGBIO MBI08_g26889_MAGBIO MBI02_g15125_MAGBIO MBI08_g47583_MAGBIO MBI12_g22132_MAGBIO MBI19_g25266_MAGBIO MBI11_g42130_MAGBIO MBI04_g22920_MAGBIO MBI12_g24117_MAGBIO MBI04_g22919_MAGBIO MBI01_g09937_MAGBIO MBI17_g43992_MAGBIO
